Regulon: MLOC_61901 targets
Species: Hordeum vulgare
Database: PlantRegMap
Method: promoter scan with the factor's binding motif, no further support

Genes with the motif in their promoter (425):
EPlHVUG00000010013, EPlHVUG00000010022, EPlHVUG00000010061, MLOC_10140, MLOC_10345, MLOC_10449, MLOC_10457, MLOC_10734, MLOC_1104, MLOC_11057, MLOC_11423, MLOC_11441, MLOC_11527, MLOC_11595, MLOC_11764, MLOC_11813, MLOC_12169, MLOC_12333, MLOC_12475, MLOC_12618, MLOC_12718, MLOC_12942, MLOC_12968, MLOC_12976, MLOC_13027,
MLOC_13175, MLOC_13176, MLOC_13245, MLOC_13583, MLOC_13640, MLOC_13884, MLOC_13942, MLOC_14014, MLOC_14017, MLOC_14093, MLOC_14100, MLOC_14114, MLOC_14188, MLOC_14212, MLOC_14311, MLOC_14312, MLOC_14483, MLOC_14718, MLOC_14755, MLOC_14791, MLOC_14855, MLOC_14920, MLOC_1496, MLOC_14982, MLOC_15082,
MLOC_15499, MLOC_15556, MLOC_15741, MLOC_15778, MLOC_15977, MLOC_16205, MLOC_16325, MLOC_16534, MLOC_16577, MLOC_16609, MLOC_16652, MLOC_16658, MLOC_16929, MLOC_17044, MLOC_17045, MLOC_17139, MLOC_17389, MLOC_17402, MLOC_17530, MLOC_1760, MLOC_17612, MLOC_17627, MLOC_17651, MLOC_17779, MLOC_17826,
MLOC_17842, MLOC_17917, MLOC_1799, MLOC_18260, MLOC_18325, MLOC_18481, MLOC_18553, MLOC_19148, MLOC_19312, MLOC_19501, MLOC_19956, MLOC_20005, MLOC_2019, MLOC_20284, MLOC_20318, MLOC_20545, MLOC_21017, MLOC_21687, MLOC_21935, MLOC_21944, MLOC_21982, MLOC_22271, MLOC_22532, MLOC_22702, MLOC_22765,
MLOC_23024, MLOC_23271, MLOC_23495, MLOC_24191, MLOC_262, MLOC_26551, MLOC_28219, MLOC_28832, MLOC_28959, MLOC_29062, MLOC_29207, MLOC_2925, MLOC_29827, MLOC_30235, MLOC_30476, MLOC_31794, MLOC_3203, MLOC_32083, MLOC_32105, MLOC_32413, MLOC_33189, MLOC_3345, MLOC_33486, MLOC_33499, MLOC_33508,
MLOC_34429, MLOC_34514, MLOC_34549, MLOC_34571, MLOC_34631, MLOC_34953, MLOC_35, MLOC_36465, MLOC_36550, MLOC_3661, MLOC_36911, MLOC_37219, MLOC_37301, MLOC_37394, MLOC_3742, MLOC_37536, MLOC_37725, MLOC_37802, MLOC_38363, MLOC_3846, MLOC_38783, MLOC_39291, MLOC_3938, MLOC_3955, MLOC_3981,
MLOC_39971, MLOC_4000, MLOC_40298, MLOC_40364, MLOC_4066, MLOC_4118, MLOC_41223, MLOC_41854, MLOC_43465, MLOC_43717, MLOC_43868, MLOC_44143, MLOC_44400, MLOC_44514, MLOC_44818, MLOC_44925, MLOC_45055, MLOC_45084, MLOC_4517, MLOC_4551, MLOC_45867, MLOC_46212, MLOC_464, MLOC_46400, MLOC_46817,
MLOC_4684, MLOC_47456, MLOC_4840, MLOC_4841, MLOC_48571, MLOC_48886, MLOC_49222, MLOC_49244, MLOC_49647, MLOC_49869, MLOC_4990, MLOC_49954, MLOC_50091, MLOC_50786, MLOC_50898, MLOC_50952, MLOC_50996, MLOC_51052, MLOC_51359, MLOC_51570, MLOC_51623, MLOC_51773, MLOC_51916, MLOC_523, MLOC_5232,
MLOC_52361, MLOC_52428, MLOC_52463, MLOC_52548, MLOC_52596, MLOC_52768, MLOC_53194, MLOC_53476, MLOC_53606, MLOC_53627, MLOC_53678, MLOC_53736, MLOC_53891, MLOC_54049, MLOC_54227, MLOC_54379, MLOC_54590, MLOC_54675, MLOC_55079, MLOC_55213, MLOC_5523, MLOC_55452, MLOC_55453, MLOC_55469, MLOC_55601,
MLOC_55632, MLOC_55883, MLOC_56018, MLOC_56151, MLOC_56159, MLOC_56162, MLOC_56261, MLOC_56451, MLOC_56550, MLOC_56576, MLOC_56785, MLOC_57173, MLOC_57234, MLOC_57259, MLOC_57340, MLOC_57360, MLOC_57378, MLOC_57514, MLOC_57694, MLOC_57717, MLOC_57877, MLOC_57879, MLOC_58213, MLOC_58614, MLOC_5866,
MLOC_58916, MLOC_58934, MLOC_58977, MLOC_59034, MLOC_59084, MLOC_59273, MLOC_5934, MLOC_59531, MLOC_5957, MLOC_59632, MLOC_59725, MLOC_59747, MLOC_59757, MLOC_59846, MLOC_59998, MLOC_60126, MLOC_60261, MLOC_60495, MLOC_60578, MLOC_60633, MLOC_60694, MLOC_60705, MLOC_60867, MLOC_60945, MLOC_61077,
MLOC_61103, MLOC_61123, MLOC_61264, MLOC_61391, MLOC_61421, MLOC_61437, MLOC_61579, MLOC_61659, MLOC_61680, MLOC_61690, MLOC_61805, MLOC_61879, MLOC_61906, MLOC_61917, MLOC_62072, MLOC_62074, MLOC_62262, MLOC_62487, MLOC_62548, MLOC_62885, MLOC_62925, MLOC_6315, MLOC_6344, MLOC_63484, MLOC_63522,
MLOC_63657, MLOC_63989, MLOC_64045, MLOC_64218, MLOC_64229, MLOC_64273, MLOC_64436, MLOC_64527, MLOC_64832, MLOC_65439, MLOC_65462, MLOC_65636, MLOC_65640, MLOC_65674, MLOC_65811, MLOC_65908, MLOC_65973, MLOC_65978, MLOC_66006, MLOC_66551, MLOC_67050, MLOC_6707, MLOC_67164, MLOC_6731, MLOC_67366,
MLOC_67396, MLOC_67698, MLOC_68391, MLOC_68595, MLOC_68779, MLOC_68802, MLOC_68965, MLOC_69091, MLOC_69255, MLOC_6948, MLOC_69617, MLOC_6976, MLOC_69982, MLOC_70100, MLOC_70140, MLOC_70309, MLOC_70405, MLOC_70434, MLOC_7049, MLOC_70630, MLOC_70642, MLOC_70683, MLOC_70869, MLOC_70980, MLOC_71186,
MLOC_71233, MLOC_7135, MLOC_71433, MLOC_71450, MLOC_71452, MLOC_71725, MLOC_71728, MLOC_71818, MLOC_72026, MLOC_72251, MLOC_72428, MLOC_72444, MLOC_7254, MLOC_72595, MLOC_72859, MLOC_73241, MLOC_73299, MLOC_7337, MLOC_73381, MLOC_73930, MLOC_74007, MLOC_74047, MLOC_74313, MLOC_74321, MLOC_74417,
MLOC_7444, MLOC_75077, MLOC_75157, MLOC_75299, MLOC_75478, MLOC_75794, MLOC_7581, MLOC_75899, MLOC_7596, MLOC_75972, MLOC_76054, MLOC_7629, MLOC_76387, MLOC_76488, MLOC_7654, MLOC_76578, MLOC_76692, MLOC_76780, MLOC_7680, MLOC_76983, MLOC_7701, MLOC_77043, MLOC_77442, MLOC_77488, MLOC_7788,
MLOC_78076, MLOC_7818, MLOC_78572, MLOC_78638, MLOC_78696, MLOC_79101, MLOC_79525, MLOC_79761, MLOC_79920, MLOC_79993, MLOC_80474, MLOC_80481, MLOC_80495, MLOC_80855, MLOC_80894, MLOC_81064, MLOC_81120, MLOC_81211, MLOC_815, MLOC_8162, MLOC_81665, MLOC_81757, MLOC_81818, MLOC_82054, MLOC_875
